Organism: Mus musculus (translated from human by orthology)

Regulation collected from pathway and interaction resources:
1. Foxp3 (Forkhead box protein P3) regulates transcription of [this gene product] [HTRIdb; PMID 20554955]

Target: Tmem65
Identifier: Q4VAE3
Protein name: Transmembrane protein 65